Pathway: Glycine, serine and threonine metabolism - Lynx rufus (bobcat)
KEGG pathway lruf00260
Organism: Lynx rufus (bobcat) (Eukaryotes > Animals > Mammals > Carnivora)
Projected from a reference pathway through KEGG orthologs, so not all of it need apply to this organism.
Class: Metabolism > Amino acid metabolism

Serine is derived from 3-phospho-D-glycerate, an intermediate of glycolysis, and glycine is derived from serine. Threonine is an essential amino acid, which animals cannot synthesize. In bacteria and plants, threonine is derived from aspartate.

Serine biosynthesis, glycerate-3P => serine (module M00020, complete in this genome):
1) 3-Phospho-D-glycerate <=> 3-Phosphonooxypyruvate. 3-Phospho-D-glycerate + NAD+ <=> 3-Phosphonooxypyruvate + NADH + H+ (R01513, EC 1.1.1.95). Catalysed by D-3-phosphoglycerate dehydrogenase / 2-oxoglutarate reductase: PHGDH (124515175).
2) 3-Phosphonooxypyruvate <=> O-Phospho-L-serine. O-Phospho-L-serine + 2-Oxoglutarate <=> 3-Phosphonooxypyruvate + L-Glutamate (R04173, EC 2.6.1.52). Catalysed by phosphoserine aminotransferase: PSAT1 (124528731).
3) O-Phospho-L-serine => L-Serine. O-Phospho-L-serine + H2O <=> L-Serine + Orthophosphate (R00582, EC 3.1.3.3). Catalysed by phosphoserine phosphatase: PSPH (124519311).

Betaine biosynthesis, choline => betaine (module M00555, complete in this genome):
1) Choline => Betaine aldehyde. Choline + Acceptor <=> Betaine aldehyde + Reduced acceptor (R01025, EC 1.1.99.1). Catalysed by choline dehydrogenase: CHDH (124524432).
2) Betaine aldehyde => Betaine. Betaine aldehyde + NAD+ + H2O <=> Betaine + NADH + 2 H+ (R02565, EC 1.2.1.8). Catalysed by aldehyde dehydrogenase family 7 member A1: ALDH7A1 (124515272). Alternatively: Betaine aldehyde + NADP+ + H2O <=> Betaine + NADPH + 2 H+ (R02566, EC 1.2.1.8). Catalysed by aldehyde dehydrogenase family 7 member A1: ALDH7A1.

Glycine cleavage system (module M00621, complete in this genome):
1) Glycine + Lipoylprotein <=> [Protein]-S8-aminomethyldihydrolipoyllysine + CO2 (R03425, EC 1.4.4.2). Catalysed by glycine cleavage system P protein (glycine dehydrogenase): GLDC (124529446).
2) [Protein]-S8-aminomethyldihydrolipoyllysine + Tetrahydrofolate <=> Dihydrolipoylprotein + 5,10-Methylenetetrahydrofolate + Ammonia (R04125, EC 2.1.2.10). Catalysed by glycine cleavage system T protein (aminomethyltransferase): AMT (124524299).
3) Dihydrolipoylprotein => Lipoylprotein. Dihydrolipoylprotein + NAD+ <=> Lipoylprotein + NADH + H+ (R03815, EC 1.8.1.4). Catalysed by dihydrolipoyl dehydrogenase: DLD (124524349).
4) From the substrate of step 2: Glycine + Tetrahydrofolate => Ammonia + 5,10-Methylenetetrahydrofolate. Glycine + Tetrahydrofolate + NAD+ <=> 5,10-Methylenetetrahydrofolate + Ammonia + CO2 + NADH + H+ (R01221, EC 1.4.1.27). Catalysed by glycine cleavage system P protein (glycine dehydrogenase): GLDC; dihydrolipoyl dehydrogenase: DLD; glycine cleavage system T protein (aminomethyltransferase): AMT; glycine cleavage system H protein: GCSH (124511520), 124521539.

Betaine metabolism, animals, betaine => glycine (module M00974, complete in this genome):
1) Betaine => N,N-Dimethylglycine. Betaine + L-Homocysteine <=> N,N-Dimethylglycine + L-Methionine (R02821, EC 2.1.1.5). Catalysed by betaine-homocysteine S-methyltransferase: BHMT (124504614).
2) N,N-Dimethylglycine => Sarcosine. N,N-Dimethylglycine + Tetrahydrofolate + Electron-transferring flavoprotein <=> Sarcosine + 5,10-Methylenetetrahydrofolate + Reduced electron-transferring flavoprotein (R01565, EC 1.5.8.4). Catalysed by dimethylglycine dehydrogenase: DMGDH (124504400).
3) Sarcosine => Glycine. Sarcosine + Tetrahydrofolate + Electron-transferring flavoprotein <=> Glycine + 5,10-Methylenetetrahydrofolate + Reduced electron-transferring flavoprotein (R00611, EC 1.5.8.3). Catalysed by sarcosine dehydrogenase: SARDH (124522436).

Cysteine biosynthesis, homocysteine + serine => cysteine (module M00338, complete in this genome):
1) L-Serine + L-Homocysteine => L-Cystathionine. L-Serine + L-Homocysteine <=> L-Cystathionine + H2O (R01290, EC 4.2.1.22). Catalysed by cystathionine beta-synthase: CBS (124526607).
2) L-Cystathionine <=> L-Cysteine. L-Cystathionine + H2O <=> L-Cysteine + Ammonia + 2-Oxobutanoate (R01001, EC 4.4.1.1). Catalysed by cystathionine gamma-lyase: CTH (124515354).

Creatine pathway (module M00047, complete in this genome):
1) L-Arginine => Guanidinoacetate. L-Arginine + Glycine <=> L-Ornithine + Guanidinoacetate (R00565, EC 2.1.4.1). Catalysed by glycine amidinotransferase: GATM (124508624).
2) Guanidinoacetate => Creatine. S-Adenosyl-L-methionine + Guanidinoacetate <=> S-Adenosyl-L-homocysteine + Creatine (R01883, EC 2.1.1.2). Catalysed by guanidinoacetate N-methyltransferase: GAMT (124527706).
3) Creatine => Phosphocreatine. ATP + Creatine <=> ADP + Phosphocreatine (R01881, EC 2.7.3.2). Catalysed by creatine kinase: 124508076, CKB (124512491), CKMT2 (124518588); creatine kinase M-type: CKM (124511881).
4) Phosphocreatine => Creatinine. Phosphocreatine <=> Creatinine + Orthophosphate (R07420). Non-enzymatic.

Further reactions:
  Sarcosine => Glycine. Sarcosine + H2O + Oxygen <=> Glycine + Formaldehyde + Hydrogen peroxide (R00610, EC 1.5.3.1). Catalysed by sarcosine oxidase / L-pipecolate oxidase: PIPOX (124513128).
  Glycine <=> L-Serine. 5,10-Methylenetetrahydrofolate + Glycine + H2O <=> Tetrahydrofolate + L-Serine (R00945, EC 2.1.2.1). Catalysed by glycine hydroxymethyltransferase: SHMT1 (124519587), SHMT2 (124502327).
  L-Serine => Pyruvate. L-Serine <=> Pyruvate + Ammonia (R00220, EC 4.3.1.17, 4.3.1.19). Catalysed by L-serine/L-threonine ammonia-lyase: SDSL (124518446), SDS (124518447).
  L-Threonine <=> Glycine. L-Threonine <=> Glycine + Acetaldehyde (R00751, EC 4.1.2.48). Catalysed by threonine aldolase: 124513355.
  Glycine => Glyoxylate. Glycine + H2O + Oxygen <=> Glyoxylate + Ammonia + Hydrogen peroxide (R00366, EC 1.4.3.3). Catalysed by D-amino-acid oxidase: DAO (124518382).
  Glycine <=> Sarcosine. S-Adenosyl-L-methionine + Glycine <=> S-Adenosyl-L-homocysteine + Sarcosine (R00367, EC 2.1.1.20). Catalysed by glycine N-methyltransferase: GNMT (124528630).
  Glycine <=> L-2-Amino-3-oxobutanoic acid. Acetyl-CoA + Glycine <=> CoA + L-2-Amino-3-oxobutanoic acid (R00371, EC 2.3.1.29). Catalysed by glycine C-acetyltransferase: GCAT (124502257).
  Aminoacetone => Methylglyoxal. Aminoacetone + H2O + Oxygen <=> Methylglyoxal + Ammonia + Hydrogen peroxide (R02529, EC 1.4.3.21, 1.4.3.4). Catalysed by monoamine oxidase: MAOB (124509467), MAOA (124509695); primary-amine oxidase: AOC2 (124522142), AOC3 (124522232), 124522237.
  Glycine <=> Glyoxylate. Glycine + 2-Oxoglutarate <=> Glyoxylate + L-Glutamate (R00372, EC 2.6.1.44). Catalysed by alanine-glyoxylate transaminase / (R)-3-amino-2-methylpropionate-pyruvate transaminase: AGXT2 (124510283); alanine-glyoxylate transaminase / serine-glyoxylate transaminase / serine-pyruvate transaminase: AGXT (124514519).
  Glycine => 5-Aminolevulinate. Succinyl-CoA + Glycine <=> 5-Aminolevulinate + CoA + CO2 (R00830, EC 2.3.1.37). Catalysed by 5-aminolevulinate synthase: ALAS2 (124522280), ALAS1 (124523795).
  Glycine <=> L-Allothreonine. L-Allothreonine <=> Glycine + Acetaldehyde (R06171, EC 4.1.2.48). Catalysed by threonine aldolase: 124513355.
  L-Threonine => 2-Oxobutanoate. L-Threonine <=> 2-Oxobutanoate + Ammonia (R00996, EC 4.3.1.19). Catalysed by L-serine/L-threonine ammonia-lyase: SDSL, SDS.
  L-Threonine => L-2-Amino-3-oxobutanoic acid. L-Threonine + NAD+ <=> L-2-Amino-3-oxobutanoic acid + NADH + H+ (R01465, EC 1.1.1.103). Catalysed by threonine 3-dehydrogenase: 124520307.
  L-Serine <=> Hydroxypyruvate. L-Serine + Pyruvate <=> Hydroxypyruvate + L-Alanine (R00585, EC 2.6.1.51). Catalysed by alanine-glyoxylate transaminase / serine-glyoxylate transaminase / serine-pyruvate transaminase: AGXT.
  L-Serine <=> Glycine. L-Serine + Glyoxylate <=> Hydroxypyruvate + Glycine (R00588, EC 2.6.1.45). Catalysed by alanine-glyoxylate transaminase / serine-glyoxylate transaminase / serine-pyruvate transaminase: AGXT.
  L-Serine <=> D-Serine (R00589, EC 5.1.1.18). Catalysed by serine racemase: SRR (124512952).
  L-Serine => L-Cysteine. L-Serine + Hydrogen sulfide <=> L-Cysteine + H2O (R00891, EC 4.2.1.22). Catalysed by cystathionine beta-synthase: CBS.
  D-Glycerate <=> Hydroxypyruvate. D-Glycerate + NAD+ <=> Hydroxypyruvate + NADH + H+ (R01388, EC 1.1.1.81). Catalysed by glyoxylate/hydroxypyruvate reductase: GRHPR (124501959).
  D-Glycerate <=> Hydroxypyruvate. D-Glycerate + NADP+ <=> Hydroxypyruvate + NADPH + H+ (R01392, EC 1.1.1.79, 1.1.1.81). Catalysed by glyoxylate/hydroxypyruvate reductase: GRHPR.
  D-Glycerate => 2-Phospho-D-glycerate. D-Glycerate + ATP <=> 2-Phospho-D-glycerate + ADP (R08572, EC 2.7.1.165). Catalysed by glycerate 2-kinase: GLYCTK (124524245).
  2-Phospho-D-glycerate <=> 3-Phospho-D-glycerate (R01518, EC 5.4.2.11). Catalysed by 2,3-bisphosphoglycerate-dependent phosphoglycerate mutase: PGAM1 (124507030), PGAM2 (124523676); bisphosphoglycerate/phosphoglycerate mutase: BPGM (124524429).

Compounds on the reference map, across all species:
CO2; Ammonia; Pyruvate; Glycine; Glyoxylate; L-Aspartate; L-Serine; L-Tryptophan; L-Cysteine; Tetrahydrofolate; 2-Oxobutanoate; Choline; 5,10-Methylenetetrahydrofolate; Hydroxypyruvate; L-Threonine; 3-Phospho-D-glycerate; Sarcosine; D-Glycerate; L-Homoserine; Creatine; 5-Aminolevulinate; L-Aspartate 4-semialdehyde; Methylglyoxal; Betaine aldehyde; Guanidinoacetate; 2-Phospho-D-glycerate; Betaine; D-Serine; 1,3-Diaminopropane; O-Phospho-L-serine; N,N-Dimethylglycine; O-Phospho-L-homoserine; [Protein]-S8-aminomethyldihydrolipoyllysine; Aminoacetone; Lipoylprotein; L-Cystathionine; Phosphatidylserine; Dihydrolipoylprotein; 4-Phospho-L-aspartate; (R)-1-Aminopropan-2-ol; 3-Phosphonooxypyruvate; L-2,4-Diaminobutanoate; L-2-Amino-3-oxobutanoic acid; L-Allothreonine; Ectoine; N(gamma)-Acetyldiaminobutyrate; 5-Hydroxyectoine; N(alpha)-Acetyl-L-2,4-diaminobutyrate

Modules complete in this genome:
  Serine biosynthesis, glycerate-3P => serine (M00020)
  Cysteine biosynthesis, homocysteine + serine => cysteine (M00338)
  Creatine pathway (M00047)
  Betaine biosynthesis, choline => betaine (M00555)
  Glycine cleavage system (M00621)
  Betaine metabolism, animals, betaine => glycine (M00974)

Related pathways:
  Glycolysis / Gluconeogenesis; Citrate cycle (TCA cycle); Purine metabolism; Alanine, aspartate and glutamate metabolism; Cysteine and methionine metabolism; Valine, leucine and isoleucine biosynthesis; Arginine and proline metabolism; D-Amino acid metabolism; Glycerophospholipid metabolism; Sphingolipid metabolism; Pyruvate metabolism; Glyoxylate and dicarboxylate metabolism; Propanoate metabolism; Porphyrin metabolism; Sulfur metabolism
